Organism: Oryza sativa japonica
Source: OryzaCyc PMN 17 (computationally predicted pathway/genome database)

Reaction steps:
1. 1-oleoyl-sn-glycerol 3-phosphate + oleoyl-CoA => bisoleoyl phosphatidate + coenzyme A (EC 2.3.1.51)
   no enzyme is linked to this step in the database
   follows step 2
2. bisoleoyl phosphatidate + H2O => 1-oleoyl-sn-glycerol 3-phosphate + oleate + H+ (EC 3.1.1.4)
   no enzyme is linked to this step in the database

The pathway described above is: phospholipid remodeling (phosphatidate, yeast)

Identifier: PWY-7417
Pathway class: Phospholipid Biosynthesis
References: PMID 14413818, 7871882, 17010666, 17726007, 20332534, 22090344

Summary:
Supporting evidence for this pathway in Oryza sativa Japonica Group: This pathway is on the list of Accept-If-Predicted Pathways (AIPP) generated for the COMET project, which includes pathways that are present widely throughout the plant kingdom. The AIPP list contains pathways that are automatically accepted if they are predicted for any plant species database. However, AIPP pathways are not automatically imported into databases if they are not predicted by the Pathologic program. Summary from MetaCyc: The homeostasis of glycerophospholipids constitutes an indispensable element for buildup, maintenance and component dynamics of cell membranes in all organisms. The many different phospholipid molecular species found in yeast basically vary in their composition of fatty acids esterified to the sn-1 and sn-2 position of a phosphorylated glycerol and a head group which can either be a choline, ethanolamine, L-serine, myo-inositol or the one phospholipid without a head group, i.e. phosphatidate (for example 1-18:1-2-18:1-phosphatidylethanolamine) [PMID 14321173, 22345606]. After the de novo synthesis of phospholipids in the Kennedy pathway (see diacylglycerol and triacylglycerol biosynthesis, phosphatidylcholine biosynthesis I) glycerophospholipids can be degraded (see triacylglycerol degradation) and remodeled (this pathway; see also phospholipid remodeling (phosphatidylethanolamine) and phospholipid remodeling (phosphatidate, yeast)). The latter has been proposed by William E.M. Lands [PMID 14413818] who describes in the eponymous 'Lands cycle' a de-acylation-re-acylation process of phospholipids typically characterized by saturated acyl chains at the sn-1 and unsaturated acyl chains at the sn-2 position [PMID 7871882]. This remodeling process starts with the de-acylation at the sn-2 position of phospholipids catalyzed by phospholipases (e.g. phospholipase A2) generating the corresponding lyso-phospholipids. The resulting lyso-phospholipids represent the substrates for acyl-CoA dependent lyso-phospholipid acyltransferases or phospholipid transacylases which can re-acylate the sn-2 position. Generally, the Lands cycle constitutes an exchange of fatty acids at the sn-2 position which is an substantial factor in the maintenance of the homeostasis of phospholipids [PMID 17010666]. This de- and re-acylation process translates into many physiological functions, for example increasing membrane fluidity through a higher percentage of unsaturated acyl chains, re-esterification of exogenous lyso-phospholipids [PMID 17726007], buffering excess toxic fatty acids [PMID 22090344, 19608739] and maintenance of the intrinsic membrane curvature necessary to preserve membrane integrity [PMID 16339082, 31173]. Phosphatidate (PA) is a central metabolite for the biosynthesis of major phospholipids such as phosphatidylcholine (PC), phosphatidylethanolamine (PE), phosphatidylserine (PS) and phosphatidylinositol (PI) because they are synthesized through the metabolization of PA via the CDP-diacylglycerol pathway (see CDP-diacylglycerol biosynthesis I) [PMID 20332534]. It is not unexpected therefore that many of the lyso-phospholipid acyltransferases accept lyso-phosphatidate, e.g. 1-oleoyl-sn-glycerol 3-phosphate as substrate and re-esterify it to the corresponding phosphatidate molecular species, e.g. bisoleoyl phosphatidate with varying efficiency. Besides the triacylglycerol lipases TGL4p [PMID 16135509, 16267052, 20332534] and TGL5p [PMID 16135509, 20016004] which also demonstrated oleoyl-CoA:lysophosphatidate acyltransferase (LPAT) activity the major LPATs in Saccharomyces cerevisiae are SLC1p [PMID 8408076, 1767529] and LOA1p [PMID 22090344] which have both a dual location at the endoplasmatic reticulum and lipid droplets in the yeast cell. The reverse reaction, i.e. deacylation of phosphatidate by a phospholipase A2 activity as shown for TGL4p is possible but remains to be shown.
